Organism: Cucumis melo

Inferred computationally, by protein orthology, from the curated rice pathway; names of forms and residue numbers follow that pathway's proteins.

Steps in order:

(1) Phenylalanine ammonia-lyase
Inputs: L-Phe
Outputs: NH3 + trans-cinnamate
Location: cytosol
Catalyst: phenylalanine ammonia-lyase, phenylalanine ammonia-lyase activity (EC 4.3.1.24)
Where:
  L-Phe = L-phenylalanine zwitterion
  trans-cinnamate = trans-cinnamic acid
  phenylalanine ammonia-lyase = any of Homologues of phenylalanine ammonia-lyase (LOC_OS04G43760.1), Homologues of phenylalanine ammonia-lyase (LOC_OS02G41680.1)
  Homologues of phenylalanine ammonia-lyase (LOC_OS04G43760.1) = any of MELO3C014223.2, LOC103491177, LOC103491172, LOC103491176, LOC103494628, LOC103496433, LOC103491175, LOC103494629, LOC103491170, LOC103501962, LOC103494630, MELO3C014226.2
  Homologues of phenylalanine ammonia-lyase (LOC_OS02G41680.1) = any of LOC103491177, LOC103491172, LOC103494628, LOC103491176, LOC103496433, LOC103491175, MELO3C014225.2, LOC103501962, LOC103494629, LOC103491170, MELO3C014226.2, LOC103494630, MELO3C014223.2
Follows, from another pathway: aromatic amino acid transferase
Followed by: step 2

(2) Trans-cinnamate 4-monooxygenase
Inputs: trans-cinnamate + O2 + NADPH + H+
Outputs: H2O + NADP+ + 4-coumarate
Location: cytosol
Catalyst: Trans-cinnamate 4-monooxygenase., trans-cinnamate 4-monooxygenase activity (EC 1.14.14.91)
Where:
  4-coumarate = trans-4-coumaric acid
  Trans-cinnamate 4-monooxygenase. = any of Homologues of cytochrome P450 (LOC_OS05G25640.1), LOC103496249
  Homologues of cytochrome P450 (LOC_OS05G25640.1) = any of LOC103497013, LOC103496249

Members (15): LOC103491170, LOC103491172, LOC103491175, LOC103491176, LOC103491177, LOC103494628, LOC103494629, LOC103494630, LOC103496249, LOC103496433, LOC103497013, LOC103501962, MELO3C014223.2, MELO3C014225.2, MELO3C014226.2

These steps make up the pathway: Phenylpropanoid biosynthesis, initial reactions
Plant Reactome R-CML-1119582; GO: coumarin biosynthetic process (GO:0009805)

Part of: Secondary metabolism